AGORA2 Mycoplasma pneumoniae M129 B7: NAD metabolism
Organism: Mycoplasma pneumoniae M129 B7
11 reactions and 10 genes.
Reactions are grouped by the subsystem they have in other AGORA2 strains.

reaction | equation | compartment | EC | gene rule | PMID
NAD Kinase | ATP + Nicotinamide adenine dinucleotide -> ADP + proton + Nicotinamide adenine dinucleotide phosphate | cytoplasm | 2.7.1.23 | C985_RS01495 | -
NAD kinase (dTTP) | dTTP + Nicotinamide adenine dinucleotide -> dTDP + proton + Nicotinamide adenine dinucleotide phosphate | cytoplasm | 2.7.1.23 | C985_RS01495 | -
NAD synthase (nh3) | ATP + Deamino-NAD+ + Ammonium -> AMP + proton + Nicotinamide adenine dinucleotide + Diphosphate | cytoplasm | 6.3.1.5, 6.3.5.1 | 1238993.3.651.peg | -
NAPRTase | proton + Nicotinate + 5-Phospho-alpha-D-ribose 1-diphosphate -> Nicotinate D-ribonucleotide + Diphosphate | cytoplasm | 2.4.2.11 | EXC43_RS03660 [WP_010874404.1] | -
Nicotinate-Nucleotide Adenylyltransferase | ATP + proton + Nicotinate D-ribonucleotide -> Deamino-NAD+ + Diphosphate | cytoplasm | 2.7.7.1, 2.7.7.18 | 1238993.3.382_4.peg | -
Nicotinate-nucleotide dimethylbenzimidazole phosphoribosyltransferase | 5,6-Dimethylbenzimidazole + Nicotinate D-ribonucleotide -> N1-(5-Phospho-alpha-D-ribosyl)-5,6-dimethylbenzimidazole + proton + Nicotinate | cytoplasm | 2.4.2.21 | - | -
nucleotide phosphatase | proton + Nicotinate + alpha-D-Ribose 1-phosphate <-> Nicotinate D-ribonucleoside + hydrogenphosphate | cytoplasm | 2.4.2.1 | C985_RS00350 or WP_010874419.1 | -
nicotinamide-nucleotide adenylyltransferase | ATP + proton + NMN -> Nicotinamide adenine dinucleotide + Diphosphate | cytoplasm | 2.7.7.1, 2.7.7.18 | WP_010874692.1 or C985_RS01915 | -
NMN phosphatase | ADP + proton + NMN -> ATP + N-Ribosylnicotinamide | cytoplasm | 3.1.3.2 | C985_RS00940 | -
Purine-Nucleoside Phosphorylase | hydrogenphosphate + N-Ribosylnicotinamide <-> proton + Nicotinamide + alpha-D-Ribose 1-phosphate | cytoplasm | 2.4.2.-, 2.4.2.1 | C985_RS00350 or WP_010874419.1 | -
Nicotinamide Ribotide (NMN) Synthetase | proton + Nicotinamide + 5-Phospho-alpha-D-ribose 1-diphosphate -> NMN + Diphosphate | cytoplasm | 2.4.2.12 | C985_RS00250 | -

Genes: C985_RS01495, 1238993.3.651.peg, EXC43_RS03660, WP_010874692.1, C985_RS01915, C985_RS00940, C985_RS00250, 1238993.3.382_4.peg, C985_RS00350, WP_010874419.1